MapMan bin: Vesicle trafficking > post-Golgi trafficking > vesicle tethering > Golgin-mediated tethering > golgin (GC2)
Species: Oropetium thomaeum
Database: MapMan bin assignment (PLAZA 5.0)
Identifier: 22.3.4.10.4
Parent bin: Vesicle trafficking > post-Golgi trafficking > vesicle tethering > Golgin-mediated tethering

Genes assigned to this bin (1):
- Ot_Chr6_g01903
